# Porphyrin metabolism - Arthrobacter zhaoxinii
KEGG pathway azx00860
Organism: Arthrobacter zhaoxinii (Prokaryotes > Bacteria > Actinomycetota > Arthrobacter)
Projected from a reference pathway through KEGG orthologs, so not all of it need apply to this organism.
Class: Metabolism > Metabolism of cofactors and vitamins

Heme biosynthesis, bacteria, glutamyl-tRNA => coproporphyrin III => heme (module M00926, complete in this genome)
1) L-Glutamyl-tRNA(Glu) => (S)-4-Amino-5-oxopentanoate. L-Glutamyl-tRNA(Glu) + NADPH + H+ <=> (S)-4-Amino-5-oxopentanoate + tRNA(Glu) + NADP+ (R04109, EC 1.2.1.70). Catalysed by glutamyl-tRNA reductase: N2K95_11920.
2) (S)-4-Amino-5-oxopentanoate => 5-Aminolevulinate. 5-Aminolevulinate <=> (S)-4-Amino-5-oxopentanoate (R02272, EC 5.4.3.8). Catalysed by glutamate-1-semialdehyde 2,1-aminomutase: hemL (N2K95_11880).
3) 5-Aminolevulinate => Porphobilinogen. 2 5-Aminolevulinate <=> Porphobilinogen + 2 H2O (R00036, EC 4.2.1.24). Catalysed by porphobilinogen synthase: hemB (N2K95_11885).
4) Porphobilinogen => Hydroxymethylbilane. 4 Porphobilinogen + H2O <=> Hydroxymethylbilane + 4 Ammonia (R00084, EC 2.5.1.61). Catalysed by hydroxymethylbilane synthase: hemC (N2K95_11895).
5) Hydroxymethylbilane => Uroporphyrinogen III. Hydroxymethylbilane <=> Uroporphyrinogen III + H2O (R03165, EC 4.2.1.75). Catalysed by uroporphyrinogen III methyltransferase / synthase: N2K95_11890.
6) Uroporphyrinogen III => Coproporphyrinogen III. Uroporphyrinogen III <=> Coproporphyrinogen III + 4 CO2 (R03197, EC 4.1.1.37). Catalysed by uroporphyrinogen decarboxylase: hemE (N2K95_11915).
7) Coproporphyrinogen III => Coproporphyrin III. Coproporphyrinogen III + 3 Oxygen <=> Coproporphyrin III + 3 Hydrogen peroxide (R04178, EC 1.3.3.15). Catalysed by protoporphyrinogen/coproporphyrinogen III oxidase: hemG (N2K95_11910).
8) Coproporphyrin III => Fe-coproporphyrin III. Fe-coproporphyrin III + 2 H+ <=> Coproporphyrin III + Fe2+ (R11329, EC 4.99.1.9). Catalysed by protoporphyrin/coproporphyrin ferrochelatase: N2K95_11900.
9) Fe-coproporphyrin III => Heme. Fe-coproporphyrin III + 2 Hydrogen peroxide <=> Heme + 2 CO2 + 4 H2O (R11522, EC 1.3.98.5). Catalysed by hydrogen peroxide-dependent heme synthase: N2K95_11905.

Heme biosynthesis, plants and bacteria, glutamate => heme (module M00121, partly present)
1) L-Glutamate => L-Glutamyl-tRNA(Glu). tRNA(Glu) + L-Glutamate + ATP <=> L-Glutamyl-tRNA(Glu) + Diphosphate + AMP (R05578, EC 6.1.1.17). Catalysed by glutamyl-tRNA synthetase: gluQRS (N2K95_03175), gltX (N2K95_10645).
2) L-Glutamyl-tRNA(Glu) => (S)-4-Amino-5-oxopentanoate. Reaction R04109 (N2K95_11920), as in step 1 of module M00926.
3) (S)-4-Amino-5-oxopentanoate => 5-Aminolevulinate. Reaction R02272 (hemL), as in step 2 of module M00926.
4) 5-Aminolevulinate => Porphobilinogen. Reaction R00036 (hemB), as in step 3 of module M00926.
5) Porphobilinogen => Hydroxymethylbilane. Reaction R00084 (hemC), as in step 4 of module M00926.
6) Hydroxymethylbilane => Uroporphyrinogen III. Reaction R03165 (N2K95_11890), as in step 5 of module M00926.
7) Uroporphyrinogen III => Coproporphyrinogen III. Reaction R03197 (hemE), as in step 6 of module M00926.
8) Coproporphyrinogen III => Protoporphyrinogen IX. Reaction R03220 or R06895. No gene is listed for this step.
9) Protoporphyrinogen IX => Protoporphyrin. Protoporphyrinogen IX + 3 Oxygen <=> Protoporphyrin + 3 Hydrogen peroxide (R03222, EC 1.3.3.4). Catalysed by protoporphyrinogen/coproporphyrinogen III oxidase: hemG.
10) Protoporphyrin => Heme. Protoporphyrin + Fe2+ <=> Heme + 2 H+ (R00310, EC 4.98.1.1). Catalysed by protoporphyrin/coproporphyrin ferrochelatase: N2K95_11900.

Further reactions
* Uroporphyrinogen III => Precorrin 2. 2 S-Adenosyl-L-methionine + Uroporphyrinogen III <=> 2 S-Adenosyl-L-homocysteine + Precorrin 2 (R03194, EC 2.1.1.107). Catalysed by uroporphyrinogen III methyltransferase / synthase: N2K95_11890.
* N1-(5-Phospho-alpha-D-ribosyl)-5,6-dimethylbenzimidazole => alpha-Ribazole. N1-(5-Phospho-alpha-D-ribosyl)-5,6-dimethylbenzimidazole + H2O <=> alpha-Ribazole + Orthophosphate (R04594, EC 3.1.3.73). Catalysed by ribonuclease H / adenosylcobalamin/alpha-ribazole phosphatase: N2K95_10120.
* Uroporphyrinogen I => Coproporphyrinogen I. Uroporphyrinogen I <=> Coproporphyrinogen I + 4 CO2 (R04972, EC 4.1.1.37). Catalysed by uroporphyrinogen decarboxylase: hemE.
* Heme => Heme O. Heme + H2O + trans,trans-Farnesyl diphosphate <=> Heme O + Diphosphate (R07411, EC 2.5.1.141). Catalysed by heme o synthase: N2K95_08380.
* Heme O => Heme A. Heme O + H2O + 2 Acceptor <=> Heme A + 2 Reduced acceptor (R07412, EC 1.17.99.9). Catalysed by heme a synthase: N2K95_08385.

Modules complete in this genome
* Heme biosynthesis, bacteria, glutamyl-tRNA => coproporphyrin III => heme (M00926)
